Organism: Streptomyces curacoi. Proteins placed by automatic annotation (unreviewed entries).

Sub-pathway: (S)-allantoin from urate
Step 1 of 3: factor independent urate hydroxylase (EC 1.7.3.3). Genes: AQI70_16555 (A0A117P919)
  urate + O2 + H2O = 5-hydroxyisourate + H2O2 [RHEA:21368]

Pathway: urate degradation (purine metabolism) in Streptomyces curacoi.
